Carbohydrate-active enzymes of one genome, by CAZy family (locus or protein name [GenBank protein]).
Glycoside Hydrolases (GH) in 16 proteins; GlycosylTransferases (GT) in 22 proteins; Polysaccharide Lyases (PL) in 1 proteins; Carbohydrate Esterases (CE) in 2 proteins; Carbohydrate-Binding Modules (CBM) in 6 proteins

GH1
  AYM30_01380 [AQR29903.1]
  AYM30_12235 [AQR31947.1]
GH13
  AYM30_08420 [AQR31254.1]
  AYM30_02395 [AQR30098.1]
GH32
  AYM30_11350 [AQR31788.1]
GH73
  AYM30_03310 [AQR30259.1]
  AYM30_05585 [AQR30701.1]
  AYM30_09795 [AQR31522.1]
  AYM30_12855 [AQR32068.1]
  AYM30_14735 [AQR32430.1]
  AYM30_04855 [AQR30559.1]
GH170
  AYM30_01005 [AQR29831.1]
GHnc
  AYM30_14305 [AQR32349.1]
  AYM30_11685 [AQR31847.1]
  AYM30_10975 [AQR31714.1]
  AYM30_08070 [AQR31187.1]
GT2
  AYM30_14845 [AQR32452.1]
  AYM30_03810 [AQR30357.1]
  AYM30_14275 [AQR32343.1]
  AYM30_01340 [AQR29895.1]
  AYM30_03470 [AQR30291.1]
GT4
  AYM30_00685 [AQR29770.1]
  AYM30_05495 [AQR30683.1]
  AYM30_02970 [AQR30193.1]
  AYM30_07810 [AQR31136.1]
  AYM30_02965 [AQR30192.1]
  AYM30_00840 [AQR29798.1]
  AYM30_14755 [AQR32434.1]
  AYM30_00855 [AQR29801.1]
GT8
  AYM30_14750 [AQR32433.1]
GT26
  AYM30_03450 [AQR30287.1]
GT28
  AYM30_07590 [AQR31094.1]
  AYM30_05385 [AQR30664.1]
GT51
  AYM30_07770 [AQR31128.1]
  AYM30_09550 [AQR31474.1]
  AYM30_10535 [AQR31627.1]
GT119
  AYM30_05900 [AQR30764.1]
  AYM30_11620 [AQR31834.1]
PL8
  AYM30_12310 [AQR31960.1]
CE4
  AYM30_14855 [AQR32454.1]
CE9
  AYM30_03795 [AQR30354.1]
CBM50
  AYM30_07940 [AQR31161.1]
  AYM30_00580 [AQR29749.1]
  AYM30_06620 [AQR30905.1]
  AYM30_04095 [AQR30411.1]
CBM50+CBM50
  AYM30_03600 [AQR30317.1]
CBM50+CBM50+CBM50
  AYM30_02340 [AQR30088.1]

Name of this entry: Staphylococcus aureus USA300-SUR17.